Organism: Rhizobium aethiopicum. Proteins placed by automatic annotation (unreviewed entries).

Sub-pathway: acetyl-CoA from acetate
Step 1 of 2: acetate kinase (EC 2.7.2.1). Genes: ackA (GGD53_001813, A0A7W6MFB7)
  acetate + ATP = acetyl phosphate + ADP [RHEA:11352]

Pathway: acetyl-CoA biosynthesis (metabolic intermediate biosynthesis) in Rhizobium aethiopicum.
